L-homocysteine biosynthesis in Hipposideros armiger

Class: Amino-acid biosynthesis. Proteins placed by automatic annotation (unreviewed entries).

Sub-pathway: L-homocysteine from S-adenosyl-L-homocysteine
Step 1 of 1: adenosylhomocysteinase (EC 3.13.2.1). Genes: AHCYL1 (A0A8B7PVF4), AHCYL2 (A0A8B7RKS2), AHCY (A0A8B7SBS0)
  S-adenosyl-L-homocysteine + H2O = L-homocysteine + adenosine [RHEA:21708]
